One subsystem of Haecon_GEMv0.1 (haecon-GEM), a genome-scale metabolic model of Haemonchus contortus: 18 reactions and 10 genes.

1. MAR03275, EC 1.3.8.7, 1.3.8.8, 1.3.8.9, 1.3.99.-
   FAD + linoleoyl-CoA -> FADH2 + trans,cis,cis-2,9,12-octadecatrienoyl-CoA  (mitochondria)
   Genes: V3C99_001197 or V3C99_013637
   Evidence: PMID 8973539, 10407780, 11356167
   Note: Harpers illustrated Biochemistry (2009) 28th edition page 242, ISBN:9781282335806

2. MAR03277, EC 4.2.1.17
   H2O + trans,cis,cis-2,9,12-octadecatrienoyl-CoA -> (3S)-3-hydroxylinoleoyl-CoA  (mitochondria)
   Genes: V3C99_005832
   Evidence: PMID 9920399, 10407780, 7923814, 9568246
   Note: Harpers illustrated Biochemistry (2009) 28th edition page 242, ISBN:9781282335806

3. MAR03278, EC 1.1.1.35, 1.1.1.211
   (3S)-3-hydroxylinoleoyl-CoA + NAD+ -> 3-oxolinoleoyl-CoA + H+ + NADH  (mitochondria)
   Genes: (V3C99_014647 or V3C99_018939) and V3C99_005832 and V3C99_009075
   Evidence: PMID 7846063
   Note: Harpers illustrated Biochemistry (2009) 28th edition page 242, ISBN:9781282335806

4. MAR03279, EC 2.3.1.16, 1.1.1.211
   3-oxolinoleoyl-CoA + CoA -> acetyl-CoA + cis,cis-palmito-7,10-dienoyl-CoA  (mitochondria)
   Genes: V3C99_000507 and V3C99_002456 and V3C99_005832
   Evidence: PMID 10407780, 9920399, 7923814, 9568246
   Note: Harpers illustrated Biochemistry (2009) 28th edition page 242, ISBN:9781282335806

5. MAR03280, EC 1.3.8.7, 1.3.8.8, 1.3.8.9, 1.3.99.-
   cis,cis-palmito-7,10-dienoyl-CoA + FAD -> FADH2 + trans,cis,cis-2,7,10-hexadecatrienoyl-CoA  (mitochondria)
   Genes: V3C99_001197 or V3C99_013637
   Evidence: PMID 8973539, 10407780, 11356167

6. MAR03281, EC 4.2.1.17
   H2O + trans,cis,cis-2,7,10-hexadecatrienoyl-CoA -> (3S)-3-hydroxy-cis,cis-palmito-7,10-dienoyl-CoA  (mitochondria)
   Genes: V3C99_005832
   Evidence: PMID 9920399, 9568246, 7923814, 10407780, 7775433

7. MAR03282, EC 1.1.1.35, 1.1.1.211
   (3S)-3-hydroxy-cis,cis-palmito-7,10-dienoyl-CoA + NAD+ -> 3-oxo-cis,cis-7,10-hexadecadienoyl-CoA + H+ + NADH  (mitochondria)
   Genes: (V3C99_014647 or V3C99_018939) and V3C99_005832 and V3C99_009075
   Evidence: PMID 10407780, 7775433

8. MAR03283, EC 2.3.1.16, 1.1.1.211
   3-oxo-cis,cis-7,10-hexadecadienoyl-CoA + CoA -> acetyl-CoA + cis,cis-myristo-5,8-dienoyl-CoA  (mitochondria)
   Genes: V3C99_000507 and V3C99_002456 and V3C99_005832
   Evidence: PMID 10407780, 9568246, 7923814, 9920399, 7775433

9. MAR03284, EC 1.3.8.7, 1.3.8.8, 1.3.8.9, 1.3.99.-
   cis,cis-myristo-5,8-dienoyl-CoA + FAD -> FADH2 + trans-2-cis,cis-5,8-tetradecatrienoyl-CoA  (mitochondria)
   Genes: V3C99_001197 or V3C99_013637
   Evidence: PMID 8973539, 10407780, 11356167

10. MAR03285, EC 4.2.1.17
   H2O + trans-2-cis,cis-5,8-tetradecatrienoyl-CoA -> 3(S)-hydroxy-(5Z,8Z)-tetradecadienoyl-CoA  (mitochondria)
   Genes: V3C99_005832

11. MAR03286, EC 1.1.1.35, 1.1.1.211
   3(S)-hydroxy-(5Z,8Z)-tetradecadienoyl-CoA + NAD+ -> 3-oxo-cis,cis-5,8-tetradecadienoyl-CoA + H+ + NADH  (mitochondria)
   Genes: (V3C99_014647 or V3C99_018939) and V3C99_005832 and V3C99_009075

12. MAR03287, EC 2.3.1.16, 1.1.1.211
   3-oxo-cis,cis-5,8-tetradecadienoyl-CoA + CoA -> acetyl-CoA + cis,cis-3,6-dodecadienoyl-CoA  (mitochondria)
   Genes: V3C99_000507 and V3C99_002456 and V3C99_005832

13. cis,cis-3,6-Dodecadienoyl-CoA delta3-cis-delta2-trans-isomerase, EC 5.3.3.8, 5.3.3.-
   cis,cis-3,6-dodecadienoyl-CoA -> trans,cis-lauro-2,6-dienoyl-CoA  (mitochondria)
   Genes: V3C99_013502
   Evidence: PMID 10407780

14. MAR03290, EC 4.2.1.17
   H2O + trans,cis-lauro-2,6-dienoyl-CoA -> (3S)-3-hydroxydodec-cis-6-enoyl-CoA  (mitochondria)
   Genes: V3C99_004001 or V3C99_005832
   Evidence: PMID 9920399, 10407780, 7923814, 9568246

15. MAR03292, EC 1.1.1.35, 1.1.1.211
   (3S)-3-hydroxydodec-cis-6-enoyl-CoA + NAD+ -> 3-oxolaur-6-cis-enoyl-CoA + H+ + NADH  (mitochondria)
   Genes: (V3C99_014647 or V3C99_018939) and V3C99_005832 and V3C99_009075

16. MAR03293, EC 2.3.1.16, 1.1.1.211
   3-oxolaur-6-cis-enoyl-CoA + CoA -> 4-cis-decenoyl-CoA + acetyl-CoA  (mitochondria)
   Genes: V3C99_000507 and V3C99_002456 and V3C99_005832
   Evidence: PMID 7923814, 9920399, 10407780, 9568246

17. MAR03294, EC 1.3.8.7, 1.3.8.8, 1.3.8.9, 1.3.99.-
   4-cis-decenoyl-CoA + FAD -> 2-trans-4-cis-decadienoyl-CoA + FADH2  (mitochondria)
   Genes: V3C99_001197 or V3C99_013637
   Evidence: PMID 8973539, 10407780, 11356167

18. MAR03298, EC 5.3.3.8
   (2E)-decenoyl-CoA <-> trans-3-decenoyl-CoA  (mitochondria)
   Genes: V3C99_013502
   Evidence: PMID 11356164, 7775433

Genes: V3C99_001197, V3C99_013637, V3C99_005832, V3C99_014647, V3C99_018939, V3C99_009075, V3C99_000507, V3C99_002456, V3C99_013502, V3C99_004001

Subsystem: Beta oxidation of di-unsaturated fatty acids (n-6) (mitochondrial)